KBase model GCF_000019485.1: Glutathione metabolism
Organism: Picosynechococcus sp. PCC 7002
4 reactions and 7 genes.
The model file names no subsystems; reactions are grouped by the subsystem or pathway that their identifiers have in BiGG, VMH, KEGG or MetaCyc, so a group may be only a fragment of its pathway.

- ATP + Glycine + gamma-Glutamylcysteine => ADP + Phosphate + GSH + H+ in the cytosol. gamma-L-Glutamyl-L-cysteine:glycine ligase (ADP-forming) (EC 6.3.2.3), encoded by SYNPCC7002_RS05720.
- H2O2 + 2 GSH => 2 H2O + Oxidized glutathione in the cytosol. Glutathione:hydrogen-peroxide oxidoreductase (EC 1.11.1.9), encoded by SYNPCC7002_RS04845.
- H2O + GSH <=> L-Glutamate + Cys-Gly in the cytosol. glutathione gamma-glutamylaminopeptidase (EC 2.3.2.2, 3.4.19.13), encoded by SYNPCC7002_RS15870.
- H2O + Cys-Gly <=> Glycine + L-Cysteine in the cytosol. L-cysteinylglycine dipeptidase (EC 3.4.11.1, 3.4.11.2, 3.4.11.23), encoded by (SYNPCC7002_RS11605 and SYNPCC7002_RS06390) or SYNPCC7002_RS12205 or SYNPCC7002_RS04115 or SYNPCC7002_RS04115.